Organism: Parapontixanthobacter aurantiacus. Proteins placed by automatic annotation (unreviewed entries).

Member: glutathione gamma-glutamate hydrolase (EC 3.4.19.13); gamma-glutamyltransferase (EC 2.3.2.2). Genes: ggt (GRI38_12680, A0A844ZHI9)
  glutathione + H2O = L-cysteinylglycine + L-glutamate [RHEA:28807]
  an N-terminal (5-L-glutamyl)-[peptide] + an alpha-amino acid = 5-L-glutamyl amino acid + an N-terminal L-alpha-aminoacyl-[peptide] [RHEA:23904]
  an S-substituted glutathione + H2O = an S-substituted L-cysteinylglycine + L-glutamate [RHEA:59468]

Pathway: glutathione metabolism (sulfur metabolism) in Parapontixanthobacter aurantiacus.
